flavin biosynthesis I (bacteria and plants)

Organism: Vitis vinifera
Source: GrapeCyc enzyme list, placed on PMN pathways by enzyme name (computationally predicted pathway/genome database)

Identifier: RIBOSYN2-PWY
Synonyms: riboflavin, FMN and FAD biosynthesis; vitamin B2 biosynthesis
Pathway class: Flavin Biosynthesis
Evidence in the reference record: experimental

Summary (from the reference record of this pathway):
General background: Riboflavin (vitamin B2) is produced exclusively in microorganisms and plants and has to be taken up by humans through their diet. In addition, a large amount of riboflavin is manufactured biotechnically to satisfy the need for this vitamin in human and animal nutrition and as a food colorant [PMID 16010344]. Riboflavin is the precursor for the flavocoenzymes FMN and FAD which constitute essential cofactors in crucial life processes in all organisms such as electron transport, photosynthesis, fatty acid oxidation and vitamin metabolism [PMID 16183635]. About the pathway: The biosynthesis of riboflavin is fed by two branches and is built from one molecule of GTP and two molecules of ribulose 5-phosphate. The first committed step in the pathway is catalyzed by GTP cyclohydrolase II which is a bifunctional enzyme also expressing 3,4-dihydroxy-2-butanone 4-phosphate synthase activity. Therefore the enzyme catalyzes the first steps in both branches, i.e. the formation of the pyrimidine and of the carbohydrate from GTP and ribulose-5-phosphate, respectively [PMID 7642114] [PMID 10783978]. The deamination of the reaction product 2,5-diamino-6-ribosylamino-4(3H)-pyrimidinone 5'-phosphate to form 5-amino-6-ribosylamino-2,4(1H,3H)-pyrimidinedione 5'-phosphate is carried out by diaminohydroxyphosphoribosylaminopyrimidine deaminase which activity has been demonstrated in Arabidopsis thaliana [PMID 15208317]. The further metabolization to 5-amino-6-ribitylamino-2,4(1H,3H)-pyrimidinedione occurs by the consecutive action of a reductase and a phosphatase which both have not yet been identified in Arabidopsis. The condensation of that pyrimidine derivative with 3,4-dihydroxy-2-butanone-4-phosphate (from the ribulose 5-phosphate branch) to afford 6,7-dimethyl-8-ribityllumazine is carried out by 6,7-dimethyl-8-ribityllumazine (DMRL) synthase [PMID 10419541], an enzyme with a complex structure of 60 identical 16.5-kDa subunits [PMID 10595538]. The following dismutation of 6,7-dimethyl-8-ribityllumazine to form riboflavin is catalyzed by riboflavin synthase. The dismutation side-product 5-amino-6-ribitylamino-2,4(1H,3H)-pyrimidinedione is than recycled and fed back to the riboflavin biosynthetic route [PMID 15927885]. Beyond the scope of riboflavin biosynthesis the formation of the flavocoenzymes FMN and FAD is catalyzed by two phosphotransferases, i.e. riboflavin kinase and FMN adenylyltransferase, respectively. The former enzyme has been identified and characterized in Arabidopsis actually demonstrating the bifunctional nature of the enzyme as riboflavin synthase/FMN hydrolase [PMID 16183635].

Steps:
1. 4 H2O + GTP => 3 H+ + 2 phosphate + 2,5-diamino-6-(5-phospho-D-ribosylamino)pyrimidin-4(3H)-one + formate (EC 3.5.4.25; GTP-CYCLOHYDRO-II-RXN)
   enzyme: GTP cyclohydrolase II, encoded by Vitvi03g01092, Vitvi06g00407, Vitvi07g01482
2. H+ + H2O + 2,5-diamino-6-(5-phospho-D-ribosylamino)pyrimidin-4(3H)-one => 5-amino-6-(5-phospho-D-ribosylamino)uracil + ammonium (EC 3.5.4.26; RIBOFLAVINSYNDEAM-RXN)
   enzyme: diaminohydroxyphosphoribosylaminopyrimidine deaminase, encoded by Vitvi15g01141, Vitvi10g00040
3. 5-amino-6-(5-phospho-D-ribosylamino)uracil + NADPH + H+ => 5-amino-6-(5-phospho-D-ribitylamino)uracil + NADP+ (EC 1.1.1.193; RIBOFLAVINSYNREDUC-RXN)
   enzyme: 5-amino-6-(5-phosphoribosylamino)uracil reductase, encoded by Vitvi04g01183
4. 5-amino-6-(5-phospho-D-ribitylamino)uracil + H2O => 5-amino-6-(D-ribitylamino)uracil + phosphate (EC 3.1.3.104; RIBOPHOSPHAT-RXN)
   enzyme: 5-amino-6-(5-phospho-D-ribitylamino)uracil phosphatase, encoded by Vitvi13g00146, Vitvi02g00324
5. D-ribulose 5-phosphate => H+ + formate + 1-deoxy-L-glycero-tetrulose 4-phosphate (EC 4.1.99.12; DIOHBUTANONEPSYN-RXN)
   no enzyme is linked to this step in the database
6. 5-amino-6-(D-ribitylamino)uracil + 1-deoxy-L-glycero-tetrulose 4-phosphate => H+ + 6,7-dimethyl-8-(1-D-ribityl)lumazine + phosphate + 2 H2O (EC 2.5.1.78; LUMAZINESYN-RXN)
   enzyme: 6,7-dimethyl-8-ribityllumazine synthase, encoded by Vitvi05g01693
   follows step 4
7. H+ + 2 6,7-dimethyl-8-(1-D-ribityl)lumazine => 5-amino-6-(D-ribitylamino)uracil + riboflavin (EC 2.5.1.9; RIBOFLAVIN-SYN-RXN)
   enzyme: riboflavin synthase, encoded by Vitvi12g00314
8. ATP + riboflavin => FMN + ADP + H+ (EC 2.7.1.26; RIBOFLAVINKIN-RXN)
   enzyme: riboflavin kinase, encoded by Vitvi10g00366, Vitvi12g00188, Vitvi12g00189
9. FMN + ATP + H+ <=> FAD + diphosphate (EC 2.7.7.2; FADSYN-RXN)
   enzyme: FMN adenylyltransferase, encoded by Vitvi08g01618, Vitvi10g01506

Genes (15): Vitvi03g01092, Vitvi06g00407, Vitvi07g01482, Vitvi15g01141, Vitvi10g00040, Vitvi04g01183, Vitvi13g00146, Vitvi02g00324, Vitvi05g01693, Vitvi12g00314, Vitvi10g00366, Vitvi12g00188, Vitvi12g00189, Vitvi08g01618, Vitvi10g01506
